superpathway of adenosine nucleotides de novo biosynthesis I

Organism: Phaseolus vulgaris
Source: CommonbeanCyc enzyme list, placed on PMN pathways by enzyme name (computationally predicted pathway/genome database)

Reactions in order:
[adenosine ribonucleotides de novo biosynthesis]
1. L-aspartate + IMP + GTP => adenylosuccinate + phosphate + GDP + 2 H+ (EC 6.3.4.4; ADENYLOSUCCINATE-SYNTHASE-RXN)
   enzyme: adenylosuccinate synthetase, encoded by Phvul.001G136400
2. adenylosuccinate => AMP + fumarate (EC 4.3.2.2; AMPSYN-RXN)
   enzyme: adenylosuccinate lyase, encoded by Phvul.008G226900
3. ATP + AMP <=> 2 ADP (EC 2.7.4.3; ADENYL-KIN-RXN)
   enzyme: adenylate kinase, encoded by Phvul.009G208900, Phvul.007G162600, Phvul.011G003000, Phvul.001G095650, Phvul.003G209400, Phvul.001G173800, Phvul.004G086200
[adenosine deoxyribonucleotides de novo biosynthesis I]
4. ADP + a reduced thioredoxin => dADP + an oxidized thioredoxin + H2O (EC 1.17.4.1; ADPREDUCT-RXN)
5. ATP + dADP => ADP + dATP (EC 2.7.4.6; DADPKIN-RXN)
   no enzyme is linked to this step in the database

Genes (9): Phvul.001G136400, Phvul.008G226900, Phvul.009G208900, Phvul.007G162600, Phvul.011G003000, Phvul.001G095650, Phvul.003G209400, Phvul.001G173800, Phvul.004G086200

Identifier: PWY-7229
Pathway class: Purine Nucleotide De Novo Biosynthesis
Sub-pathways: adenosine ribonucleotides de novo biosynthesis
Linked pathways: L-aspartate -> L-aspartate biosynthesis; IMP -> Inosine-5'-phosphate Biosynthesis
Evidence in the reference record: computational

Summary (from the reference record of this pathway):
The first purine nucleotide that is synthesized de novo is IMP (IMP). IMP is converted to adenylo-succinate by the enzyme adenylosuccinate synthetase, and the latter is converted to the first adenosine nucleotide, AMP (AMP), by the action of adenylosuccinate lyase. AMP is phosphorylated to ADP and subsequently to ATP. While the first phosphorylation is catalyzed by the dedicated enzyme adenylate kinase, reactions that convert ADP to ATP are numerous and found in multiple pathways, including fueling pathways such as anaerobic respiration, TCA-aerobic respiration, fermentation, and glycolysis. However, a major source for this conversion is the ATP synthase complex, which is membrane bound and utilizes the proton gradient across membranes to phosphorylate ADP. This is the reaction depicted in this pathway. ADP can also be converted to the deoxy form dADP (dADP) by the enzyme nucleoside diphosphate reductase. Once formed, dADP can be phosphorylated into the DNA building block dATP by the broad substrate range enzyme nucleoside diphosphate kinase. In bacterial systems genetic studies indicate that the majority of de novo purine biosynthetic genes are unlinked but may act as a single unit of regulation controlled by the `purR' repressor protein [PMID 2404765].
